A KEGG organism pathway
Organism: Yersinia aleksiciae (Prokaryotes > Bacteria > Enterobacteria > Yersinia)
Projected from a reference pathway through KEGG orthologs, so not all of it need apply to this organism.

## Genes
- ACZ76_07950: peptidylprolyl isomerase [K03767; EC 5.2.1.8]

Name of this pathway: Viral life cycle - HIV-1 - Yersinia aleksiciae
KEGG pathway yak03250
Class: Genetic Information Processing > Information processing in viruses
